# Protein export - Wielerella bovis
KEGG pathway wbo03060
Organism: Wielerella bovis (Prokaryotes > Bacteria > Betaproteobacteria > Wielerella)
Projected from a reference pathway through KEGG orthologs, so not all of it need apply to this organism.
Class: Genetic Information Processing > Folding, sorting and degradation

[Genes]
secY (MIS45_00370): preprotein translocase subunit SecY [K03076]
secE (MIS45_00595): preprotein translocase subunit SecE [K03073]
secG (MIS45_07700): preprotein translocase subunit SecG [K03075]
secD (MIS45_05480): protein translocase subunit SecD [K03072]
secF (MIS45_05485): protein translocase subunit SecF [K03074]
yajC (MIS45_05475): preprotein translocase subunit YajC [K03210]
yidC (MIS45_10960): membrane protein insertase YidC [K03217]
secA (MIS45_01795): preprotein translocase subunit SecA [K03070; EC 7.4.2.8]
secB (MIS45_10525): protein-export chaperone SecB [K03071]
ffh (MIS45_00765): signal recognition particle protein [K03106; EC 3.6.5.4]
ftsY (MIS45_10770): signal recognition particle-docking protein FtsY [K03110]
tatA (MIS45_05815): Sec-independent protein translocase subunit TatA [K03116]
tatB (MIS45_05820): Sec-independent protein translocase protein TatB [K03117]
tatC (MIS45_05825): twin-arginine translocase subunit TatC [K03118]
lepB (MIS45_06850): signal peptidase I [K03100; EC 3.4.21.89]
lspA (MIS45_00055): signal peptidase II [K03101; EC 3.4.23.36]
